AMP biosynthesis via salvage pathway in Brevibacterium yomogidense

Class: Purine metabolism. Proteins placed by automatic annotation (unreviewed entries).

Sub-pathway: AMP from ADP
Step 1 of 1: adenylate kinase (EC 2.7.4.3). Genes: adk (FM105_09705, A0A1X6XHS9)
  AMP + ATP = 2 ADP [RHEA:12973]

Sub-pathway: AMP from adenine
Step 1 of 1: adenine phosphoribosyltransferase (EC 2.4.2.7). Genes: apt (FM105_02450, A0A1X6WYQ8)
  AMP + diphosphate = 5-phospho-alpha-D-ribose 1-diphosphate + adenine [RHEA:16609]
